# Alanine, aspartate and glutamate metabolism - Arthrobacter sp. PAMC25564
KEGG pathway artp00250
Organism: Arthrobacter sp. PAMC25564 (Prokaryotes > Bacteria > Actinomycetota > Arthrobacter)
Derived from the reference map by orthology, which does not show that the pathway is active here.
Class: Metabolism > Amino acid metabolism

GABA (gamma-Aminobutyrate) shunt (module M00027, complete in this genome)
1. L-Glutamate => 4-Aminobutanoate. L-Glutamate <=> 4-Aminobutanoate + CO2 (R00261, EC 4.1.1.15). Catalysed by glutamate decarboxylase: E5206_13560.
2. 4-Aminobutanoate <=> Succinate semialdehyde. 4-Aminobutanoate + 2-Oxoglutarate <=> Succinate semialdehyde + L-Glutamate (R01648, EC 2.6.1.19). Catalysed by 4-aminobutyrate aminotransferase / (S)-3-amino-2-methylpropionate transaminase / 5-aminovalerate transaminase: gabT (E5206_06460), gabT (E5206_12410).
3. Succinate semialdehyde => Succinate. Succinate semialdehyde + NAD+ + H2O <=> Succinate + NADH + H+ (R00713, EC 1.2.1.16). Catalysed by succinate-semialdehyde dehydrogenase / glutarate-semialdehyde dehydrogenase: E5206_14670, E5206_17285. Alternatively: Succinate semialdehyde + NADP+ + H2O <=> Succinate + NADPH + H+ (R00714, EC 1.2.1.16, 1.2.1.79). Catalysed by succinate-semialdehyde dehydrogenase / glutarate-semialdehyde dehydrogenase: E5206_14670, E5206_17285.

Further reactions
  L-Glutamate <=> Ammonia + 2-Oxoglutarate. L-Glutamate + NAD+ + H2O <=> 2-Oxoglutarate + Ammonia + NADH + H+ (R00243, EC 1.4.1.2). Catalysed by glutamate dehydrogenase: E5206_03665, E5206_08385.
  L-Glutamate <=> Ammonia + 2-Oxoglutarate. L-Glutamate + NADP+ + H2O <=> 2-Oxoglutarate + Ammonia + NADPH + H+ (R00248, EC 1.4.1.13, 1.4.1.4). Catalysed by glutamate dehydrogenase (NADP+): E5206_05755; glutamate synthase (NADPH) large chain: gltB (E5206_14985); glutamate synthase (NADPH) small chain: E5206_14980.
  L-Glutamine + 2-Oxoglutarate => L-Glutamate. 2 L-Glutamate + NADP+ <=> L-Glutamine + 2-Oxoglutarate + NADPH + H+ (R00114, EC 1.4.1.13). Catalysed by glutamate synthase (NADPH) large chain: gltB; glutamate synthase (NADPH) small chain: E5206_14980.
  L-Glutamate => L-Glutamine. ATP + L-Glutamate + Ammonia <=> ADP + Orthophosphate + L-Glutamine (R00253, EC 6.3.1.2). Catalysed by glutamine synthetase: E5206_12440, glnA (E5206_15445), glnA (E5206_15480).
  L-Glutamine => Ammonia + L-Glutamate. L-Glutamine + H2O <=> L-Glutamate + Ammonia (R00256, EC 3.5.1.2, 6.3.5.5). Catalysed by glutaminase: E5206_02325; carbamoyl-phosphate synthase large subunit: carB (E5206_11890); carbamoyl-phosphate synthase small subunit: carA (E5206_11885); phosphoribosylformylglycinamidine synthase subunit PurQ / glutaminase: purQ (E5206_00875).
  L-Glutamine => Carbamoyl phosphate. 2 ATP + L-Glutamine + HCO3- + H2O <=> 2 ADP + Orthophosphate + L-Glutamate + Carbamoyl phosphate (R00575, EC 6.3.5.5). Catalysed by carbamoyl-phosphate synthase large subunit: carB; carbamoyl-phosphate synthase small subunit: carA.
  L-Glutamine => D-Glucosamine 6-phosphate. L-Glutamine + D-Fructose 6-phosphate <=> L-Glutamate + D-Glucosamine 6-phosphate (R00768, EC 2.6.1.16). Catalysed by glutamine---fructose-6-phosphate transaminase (isomerizing): glmS (E5206_06165), glmS (E5206_07320).
  L-Glutamine => 5-Phosphoribosylamine. 5-Phosphoribosylamine + Diphosphate + L-Glutamate <=> L-Glutamine + 5-Phospho-alpha-D-ribose 1-diphosphate + H2O (R01072, EC 2.4.2.14). Catalysed by amidophosphoribosyltransferase: E5206_05015.
  (S)-1-Pyrroline-5-carboxylate <=> L-Glutamate. (S)-1-Pyrroline-5-carboxylate + NAD+ + 2 H2O <=> L-Glutamate + NADH + H+ (R00707, EC 1.2.1.88). Catalysed by RHH-type transcriptional regulator, proline utilization regulon repressor / proline dehydrogenase / delta 1-pyrroline-5-carboxylate dehydrogenase: E5206_04295.
  (S)-1-Pyrroline-5-carboxylate <=> L-Glutamate. (S)-1-Pyrroline-5-carboxylate + NADP+ + 2 H2O <=> L-Glutamate + NADPH + H+ (R00708, EC 1.2.1.88). Catalysed by RHH-type transcriptional regulator, proline utilization regulon repressor / proline dehydrogenase / delta 1-pyrroline-5-carboxylate dehydrogenase: E5206_04295.
  L-Alanine <=> Pyruvate. L-Alanine + 2-Oxoglutarate <=> Pyruvate + L-Glutamate (R00258, EC 2.6.1.2). Catalysed by alanine-synthesizing transaminase: E5206_07685.
  Pyruvate => L-Alanine. L-Alanine + NAD+ + H2O <=> Pyruvate + Ammonia + NADH + H+ (R00396, EC 1.4.1.1). Catalysed by alanine dehydrogenase: ald (E5206_03780).
  L-Aspartate <=> Oxaloacetate. L-Aspartate + 2-Oxoglutarate <=> Oxaloacetate + L-Glutamate (R00355, EC 2.6.1.1). Catalysed by aspartate aminotransferase: E5206_06950, E5206_16405; aspartate aminotransferase: E5206_06270.
  L-Aspartate => Oxaloacetate. L-Aspartate + H2O + Oxygen <=> Oxaloacetate + Ammonia + Hydrogen peroxide (R00357, EC 1.4.3.16). Catalysed by L-aspartate oxidase: nadB (E5206_09135).
  L-Aspartate => Fumarate. L-Aspartate <=> Fumarate + Ammonia (R00490, EC 4.3.1.1). Catalysed by aspartate ammonia-lyase: E5206_03900.
  L-Aspartate => N6-(1,2-Dicarboxyethyl)-AMP. GTP + IMP + L-Aspartate <=> GDP + Orthophosphate + N6-(1,2-Dicarboxyethyl)-AMP (R01135, EC 6.3.4.4). Catalysed by adenylosuccinate synthase: E5206_00960.
  N6-(1,2-Dicarboxyethyl)-AMP => Fumarate. N6-(1,2-Dicarboxyethyl)-AMP <=> Fumarate + AMP (R01083, EC 4.3.2.2). Catalysed by adenylosuccinate lyase: purB (E5206_03675).
  L-Aspartate => N-Carbamoyl-L-aspartate. Carbamoyl phosphate + L-Aspartate <=> Orthophosphate + N-Carbamoyl-L-aspartate (R01397, EC 2.1.3.2). Catalysed by aspartate carbamoyltransferase catalytic subunit: E5206_11870.
  L-Aspartate => N-(L-Arginino)succinate. ATP + L-Citrulline + L-Aspartate <=> AMP + Diphosphate + N-(L-Arginino)succinate (R01954, EC 6.3.4.5). Catalysed by argininosuccinate synthase: E5206_15935.
  N-(L-Arginino)succinate => Fumarate. N-(L-Arginino)succinate <=> Fumarate + L-Arginine (R01086, EC 4.3.2.1). Catalysed by argininosuccinate lyase: argH (E5206_15930).

Modules complete in this genome
  GABA (gamma-Aminobutyrate) shunt (M00027)
